Protein homeostasis > protein quality control
Brassica napus, MapMan bin assignment (PLAZA 5.0)

Identifier: 19.1
Parent bin: Protein homeostasis
Child terms with annotated genes: Protein homeostasis > protein quality control > ER Quality Control (ERQC) machinery (57); Protein homeostasis > protein quality control > ribosome-associated chaperone activities (41); Protein homeostasis > protein quality control > mitochondrial Hsp70 chaperone system (22); Protein homeostasis > protein quality control > plastidial Hsp70 chaperone system (19); Protein homeostasis > protein quality control > cytosolic  Hsp70 chaperone system (87); Protein homeostasis > protein quality control > Hsp90 chaperone system (52); Protein homeostasis > protein quality control > Hsp60 chaperone system (46); Protein homeostasis > protein quality control > smallHsp holdase chaperone activities (48)

Protein homeostasis > protein quality control > ER Quality Control (ERQC) machinery (57):
A01p20820, A01p27430, A01p30650, A02p27900, A02p41720, A03p50110, A04p00600, A04p04090, A04p19520, A05p39870, A06p00960, A06p05960, A06p08220, A06p28440, A07p26000, A07p37570, A08p24770, A08p34730, A08p35140, A09p07450, A09p19090, A09p36520, A09p38490, A09p45080, A09p54470,
A09p55870, A09p65900, A10p32770, C01p25980, C01p35290, C01p39050, C02p44060, C02p61640, C03p65370, C03p76300, C04p27740, C04p30630, C04p36470, C04p55110, C05p07200, C05p09780, C05p26210, C05p28760, C05p58910, C06p09280, C06p28290, C06p45330, C07p48150, C08p11500, C08p12540,
C08p27270, C08p37360, C08p38860, C08p50000, C09p08360, C09p24090, C09p73640

Protein homeostasis > protein quality control > ribosome-associated chaperone activities (41):
- A03p37610
- A03p37070
- A03p29000
- C03p45600
- C01p52880
- A03p02550
- A02p19220
- A07p15370
- C07p22610
- C02p30860
- A08p30670
- A07p29880
- C03p02880
- C08p43620
- C03p44920
- C03p44910
- C03p35040
- C05p16260
- C03p02870
- A03p02530
- A05p37890
- C05p56680
- C06p47370
- C09p36400
- C06p33480
- A07p39180
- C07p22680
- A07p29490
- A09p28670
- C06p44380
- C06p34130
- A09p60180
- C08p18240
- C02p31810
- C05p55440
- A02p18630
- A06p13940
- A10p24500
- A05p37010
- C09p51290
- C09p63240

Protein homeostasis > protein quality control > mitochondrial Hsp70 chaperone system (22):
A01p01140, A03p56930, A02p37200, C07p38870, A08p25770, C09p45790, C01p22840, C03p04640, A10p12470, C08p09970, A02p00040, A08p20710, A08p22930, A01p18020, C01p01280, C02p56230, A03p04190, C03p78930, C07p55140, C02p03940, C03p74920, A06p39400

Protein homeostasis > protein quality control > plastidial Hsp70 chaperone system (19):
C01p19600, A03p55250, C04p51410, A01p15650, C06p54280, C01p19610, C07p53560, C01p00990, C09p59440, A08p07900, A01p00860, C05p48520, C02p09270, A10p21710, A05p31980, A08p21530, A04p16830, A07p45450, A02p04420

Protein homeostasis > protein quality control > cytosolic  Hsp70 chaperone system (87):
C02p20020, A09p58850, A01p25740, C02p59460, C07p46600, A01p28140, A03p46080, C08p10880, A10p18690, A03p10570, C01p52600, A09p40070, A05p39940, C03p43660, A10p28980, C05p19800, C05p14230, BNapus_Darmor_BZH_scaffold_149p00100, C08p13610, A08p20040, C08p29100, A03p27380, C04p17510, C06p31530, A09p44950,
C09p69340, A09p58180, C05p24350, A07p42360, A06p19730, A08p29080, A06p27370, C01p11020, A10p33140, A03p15870, C09p54640, C06p50920, A08p31430, C03p12160, C03p57570, C08p17370, C02p45540, C08p42180, C03p72150, A02p11980, C07p42290, A05p39620, C03p45740, C08p41450, A06p36240,
A03p36280, C02p61860, C09p74100, C03p66910, A05p13390, A08p34020, C01p00380, C03p18590, A01p09470, A06p17150, C09p22340, C09p54630, BNapus_Darmor_BZH_scaffold_38p00900, A07p42640, A03p58130, A10p18700, A03p48510, C05p58660, A09p46790, C01p32510, C03p43920, A03p36010, A01p00270, C08p27030, BNapus_Darmor_BZH_scaffold_167p00200,
C07p22480, C04p60700, C06p51230, C05p58980, A02p39680, C07p56250, C08p20600, A06p12060, A09p07490, A03p37690, A02p41950, C03p32990

Protein homeostasis > protein quality control > Hsp90 chaperone system (52):
A10p10180, C02p15750, C03p15690, A05p43610, A02p09400, A01p14860, A03p54520, A09p24810, C01p19440, A02p09460, C09p31810, C03p35430, A02p26310, C03p16090, C05p01500, A01p14880, C09p42160, A01p15520, A10p01530, A03p55100, A09p42010, C05p21850, C05p31650, A03p13420, A05p40450,
C07p34310, C03p16150, A02p33760, A01p41330, C02p51950, A08p21570, C09p35370, A09p27900, A09p66740, C02p15690, C01p18550, BNapus_Darmor_BZH_scaffold_78p00380, A03p29330, A03p31050, C07p53420, A03p13720, A03p13750, C09p02000, A02p24740, C01p18570, C05p59550, C03p37840, C02p54550, C02p39040, A06p42780,
C09p01990, C04p12780

Protein homeostasis > protein quality control > Hsp60 chaperone system (46):
A02p05100 A02p06460 A03p10230 A03p13400 A03p18640 A03p26450 A03p38220 A03p38450 A03p43500 A04p21270 A04p33420 A05p04790 A05p17450 A06p11000 A07p12820 A07p18530 A08p00630 A08p31770 A09p41640 A09p61670 A10p19300 BNapus_Darmor_BZH_scaffold_38p01360 C02p10150 C03p11740 C03p15660
C03p31720 C03p46390 C03p46420 C03p46620 C03p53460 C03p92810 C04p05600 C04p15870 C04p23540 C04p57100 C04p71170 C05p13050 C05p22310 C06p16080 C07p19210 C08p16960 C08p45250 C09p27660 C09p34250 C09p48090 C09p55460

Protein homeostasis > protein quality control > smallHsp holdase chaperone activities (48):
C03p13340, A06p44940, C09p45040, A06p45440, C04p21340, A08p15500, A10p16950, A08p01270, A02p06930, A09p32850, C09p64820, C03p06180, A05p15890, A02p30520, C03p83830, A02p01340, A01p13170, A03p16190, C03p42220, C02p05570, A01p16470, A06p01780, A10p25740, C02p48100, C06p12430,
A05p15900, C07p31240, C02p16810, C01p24030, A03p11530, C06p07980, A03p05360, C01p15870, C03p34910, C07p30530, C04p44590, A02p10120, A03p28880, C01p20640, A04p22510, C03p91930, C02p12230, A04p10840, C03p70550, A06p20970, C04p58650, A01p19110, A10p11950
